# ErbB signaling pathway - Corvus cornix (hooded crow)
KEGG pathway ccw04012
Organism: Corvus cornix (hooded crow) (Eukaryotes > Animals > Birds > Passeriformes)
Genes are placed on KEGG's reference pathway by orthology. The organism may not use every step.
Class: Environmental Information Processing > Signal transduction

[Interactions and regulation (reference wiring, genes placed by orthology)]
* EGF activates EGFR.
* EGFR activates PLCG1/PLCG2/104692596 [PLCG1], 104697815 [STAT5B], CRKL/CRK and SHC2/SHC3/SHC4 by phosphorylation.
* EGFR activates SRC and GRB2.
* PLCG1/PLCG2/104692596 [PLCG1] is linked to CAMK2A group (CAMK2A, CAMK2D, CAMK2B, CAMK2G) via D-myo-Inositol 1,4,5-trisphosphate.
* PLCG1/PLCG2/104692596 [PLCG1] is linked to PRKCA/PRKCB via Diacylglycerol.
* SRC activates PTK2 by phosphorylation.
* CRKL/CRK activates ABL1/ABL2.
* SHC2/SHC3/SHC4 activates GRB2.
* GRB2 activates SOS2/SOS1.
* SOS2/SOS1 activates HRAS/KRAS/NRAS.
* HRAS/KRAS/NRAS activates BRAF/RAF1.
* BRAF/RAF1 activates MAP2K1/MAP2K2 by phosphorylation.
* MAP2K1/MAP2K2 activates MAPK1 by phosphorylation.
* MAPK1 activates MYC by phosphorylation.
* GRB2 activates GAB1.
* GAB1 activates PIK3CA group (PIK3CA, PIK3CB, PIK3CD, PIK3R3, PIK3R1, PIK3R2).
* PIK3CA group is linked to AKT3/AKT1 via Phosphatidylinositol-3,4,5-trisphosphate.
* AKT3/AKT1 activates MTOR by phosphorylation.
* AKT3/AKT1 inhibits GSK3B, CDKN1B and CDKN1A by phosphorylation.
* MTOR activates RPS6KB1 by phosphorylation.
* MTOR inhibits EIF4EBP1 by phosphorylation.
* EGFR activates PLCG1/PLCG2/104692596 [PLCG1], CBL/CBLB, 104697815 [STAT5B] and CRKL/CRK by phosphorylation.
* EGFR activates SRC and GRB2.
* EGFR acts indirectly on NCK2.
* NCK2 activates PAK1 group (PAK1, PAK2, PAK3, PAK5, PAK6, 104689265 [PAK3], 104689817 [PAK3], 104691726 [PAK3]).
* PAK1 group acts indirectly on MAP2K4.
* MAP2K4 activates MAPK9/MAPK8/MAPK10 by phosphorylation.
* MAPK9/MAPK8/MAPK10 activates JUN by phosphorylation.
* TGFA activates EGFR.
* BTC activates EGFR and ERBB4.
* ERBB4 activates SHC2/SHC3/SHC4 by phosphorylation.
* ERBB4 activates GRB2 and PIK3CA group.
* ERBB4 activates 104697815 [STAT5B] by phosphorylation.
* HBEGF activates EGFR and ERBB4.
* ERBB2 activates SHC2/SHC3/SHC4 by phosphorylation.
* ERBB2 activates GRB2.
* NRG1 activates ERBB4.
* NRG2 activates ERBB4.
* ERBB2 activates SHC2/SHC3/SHC4 by phosphorylation.
* ERBB2 activates GRB2.
* NRG3 activates ERBB4.
* NRG4 activates ERBB4.
* The complex of ERBB4 + ERBB2 activates SHC2/SHC3/SHC4 by phosphorylation.
* The complex of ERBB4 + ERBB2 activates GRB2 and PIK3CA group.

[Genes]
* EGF (104697130): pro-epidermal growth factor isoform X1 [K04357]
* TGFA (120411177): protransforming growth factor alpha [K08774]
* EGFR (104689262): epidermal growth factor receptor isoform X1 [K04361; EC 2.7.10.1]
* ERBB2 (104697788): LOW QUALITY PROTEIN: receptor tyrosine-protein kinase erbB-2 [K05083; EC 2.7.10.1]
* 104692596: 1-phosphatidylinositol 4,5-bisphosphate phosphodiesterase gamma-1-like [K01116; EC 3.1.4.11]
* PLCG1 (104687887): LOW QUALITY PROTEIN: 1-phosphatidylinositol 4,5-bisphosphate phosphodiesterase gamma-1 [K01116; EC 3.1.4.11]
* PLCG2 (104691823): 1-phosphatidylinositol 4,5-bisphosphate phosphodiesterase gamma-2 isoform X2 [K05859; EC 3.1.4.11]
* CAMK2A (104689694): calcium/calmodulin-dependent protein kinase type II subunit alpha isoform X1 [K04515; EC 2.7.11.17]
* CAMK2D (104696844): calcium/calmodulin-dependent protein kinase type II subunit delta isoform X34 [K04515; EC 2.7.11.17]
* CAMK2B (104683185): LOW QUALITY PROTEIN: calcium/calmodulin-dependent protein kinase type II subunit beta [K04515; EC 2.7.11.17]
* CAMK2G (104697948): calcium/calmodulin-dependent protein kinase type II subunit gamma isoform X1 [K04515; EC 2.7.11.17]
* PRKCA (104696032): protein kinase C alpha type isoform X1 [K02677; EC 2.7.11.13]
* PRKCB (104684988): protein kinase C beta type isoform X1 [K19662; EC 2.7.11.13]
* CBL (104692188): E3 ubiquitin-protein ligase CBL [K04707; EC 2.3.2.27]
* CBLB (104687176): E3 ubiquitin-protein ligase CBL-B isoform X1 [K22517; EC 2.3.2.27]
* 104697815: signal transducer and activator of transcription 5B isoform X1 [K11224]
* SRC (104687766): proto-oncogene tyrosine-protein kinase Src isoform X1 [K05704; EC 2.7.10.2]
* PTK2 (104692616): focal adhesion kinase 1 isoform X1 [K05725; EC 2.7.10.2]
* CRKL (104688581): crk-like protein [K04438]
* CRK (104691074): adapter molecule crk isoform X1 [K04438]
* ABL1 (104688306): tyrosine-protein kinase ABL1 isoform X1 [K06619; EC 2.7.10.2]
* ABL2 (104693580): tyrosine-protein kinase ABL2 isoform X2 [K08887; EC 2.7.10.2]
* NCK2 (104686084): cytoplasmic protein NCK2 [K19862]
* PAK1 (104690290): serine/threonine-protein kinase PAK 1 [K04409; EC 2.7.11.1]
* PAK2 (104696713): serine/threonine-protein kinase PAK 2 [K04410; EC 2.7.11.1]
* PAK3 (104694460): serine/threonine-protein kinase PAK 3 isoform X1 [K05733; EC 2.7.11.1]
* 104689265: serine/threonine-protein kinase PAK 3-like [K05733; EC 2.7.11.1]
* 104689817: serine/threonine-protein kinase PAK 3-like isoform X1 [K05733; EC 2.7.11.1]
* 104691726: serine/threonine-protein kinase PAK 3-like [K05733; EC 2.7.11.1]
* PAK5 (104691523): serine/threonine-protein kinase PAK 5 isoform X7 [K05736; EC 2.7.11.1]
* PAK6 (104692978): serine/threonine-protein kinase PAK 6 [K05735; EC 2.7.11.1]
* MAP2K4 (104695676): dual specificity mitogen-activated protein kinase kinase 4 isoform X1 [K04430; EC 2.7.12.2]
* MAPK9 (104689594): mitogen-activated protein kinase 9 isoform X1 [K04440; EC 2.7.11.24]
* MAPK8 (104696634): mitogen-activated protein kinase 8 isoform X1 [K04440; EC 2.7.11.24]
* MAPK10 (104697227): mitogen-activated protein kinase 10 isoform X4 [K04440; EC 2.7.11.24]
* JUN (104695158): LOW QUALITY PROTEIN: transcription factor AP-1 [K04448]
* BTC (104696863): probetacellulin [K09783]
* HBEGF (104693556): proheparin-binding EGF-like growth factor [K08523]
* NRG1 (104689740): pro-neuregulin-1, membrane-bound isoform isoform X1 [K05455]
* NRG2 (104693519): pro-neuregulin-2, membrane-bound isoform isoform X1 [K05456]
* ERBB4 (104694541): receptor tyrosine-protein kinase erbB-4 isoform X1 [K05085; EC 2.7.10.1]
* SHC2 (104697005): SHC-transforming protein 2 isoform X1 [K17447]
* SHC3 (104689719): SHC-transforming protein 3 isoform X1 [K17448]
* SHC4 (104683990): SHC-transforming protein 4 isoform X1 [K17449]
* GRB2 (104694312): LOW QUALITY PROTEIN: growth factor receptor-bound protein 2 [K04364]
* SOS2 (104695922): LOW QUALITY PROTEIN: son of sevenless homolog 2 [K03099]
* SOS1 (104696641): son of sevenless homolog 1 isoform X2 [K03099]
* HRAS (104691739): GTPase HRas [K02833]
* KRAS (104696163): GTPase KRas isoform X1 [K07827]
* NRAS (104692410): GTPase NRas [K07828]
* BRAF (104696191): serine/threonine-protein kinase B-raf isoform X1 [K04365; EC 2.7.11.1]
* RAF1 (104695743): RAF proto-oncogene serine/threonine-protein kinase isoform X1 [K04366; EC 2.7.11.1]
* MAP2K1 (104683880): dual specificity mitogen-activated protein kinase kinase 1 [K04368; EC 2.7.12.2]
* MAP2K2 (104697410): dual specificity mitogen-activated protein kinase kinase 2 [K04369; EC 2.7.12.2]
* MAPK1 (104688782): mitogen-activated protein kinase 1 [K04371; EC 2.7.11.24]
* MYC (104692644): LOW QUALITY PROTEIN: myc proto-oncogene protein [K04377]
* GAB1 (104697265): GRB2-associated-binding protein 1 isoform X1 [K09593]
* NRG3 (104690207): pro-neuregulin-3, membrane-bound isoform [K05457]
* NRG4 (104697455): pro-neuregulin-4, membrane-bound isoform [K05458]
* PIK3CA (104688020): phosphatidylinositol 4,5-bisphosphate 3-kinase catalytic subunit alpha isoform [K00922; EC 2.7.1.153]
* PIK3CB (104693039): phosphatidylinositol 4,5-bisphosphate 3-kinase catalytic subunit beta isoform isoform X1 [K00922; EC 2.7.1.153]
* PIK3CD (104693336): phosphatidylinositol 4,5-bisphosphate 3-kinase catalytic subunit delta isoform [K00922; EC 2.7.1.153]
* PIK3R3 (104695234): phosphatidylinositol 3-kinase regulatory subunit gamma [K02649]
* PIK3R1 (104686712): phosphatidylinositol 3-kinase regulatory subunit alpha isoform X1 [K02649]
* PIK3R2 (104696977): phosphatidylinositol 3-kinase regulatory subunit beta [K02649]
* AKT3 (104684403): RAC-gamma serine/threonine-protein kinase isoform X2 [K04456; EC 2.7.11.1]
* AKT1 (104687008): RAC-alpha serine/threonine-protein kinase [K04456; EC 2.7.11.1]
* MTOR (104693234): serine/threonine-protein kinase mTOR isoform X2 [K07203; EC 2.7.11.1]
* RPS6KB1 (104691002): ribosomal protein S6 kinase beta-1 [K04688; EC 2.7.11.1]
* EIF4EBP1 (104694846): eukaryotic translation initiation factor 4E-binding protein 1 isoform X1 [K07205]
* GSK3B (104687192): glycogen synthase kinase-3 beta isoform X1 [K03083; EC 2.7.11.26]
* CDKN1B (120411944): cyclin-dependent kinase inhibitor 1B [K06624]
* CDKN1A (104692419): cyclin-dependent kinase inhibitor 1 [K06625]
